Organism: Pseudomonas aeruginosa
Category: Metabolite Pathway / Metabolic
Propagated by homology from SMP0002106

Steps
1. Ethanolamine => Ammonium + Acetaldehyde; catalysed by ethanolamine ammonia-lyase; EC 4.3.1.7

Linked pathways
Phospholipid Biosynthesis CL(16:0/14:0/14:0/14:0) (SMP0001220) via Ethanolamine

Metabolites
Acetaldehyde; Ammonium; Ethanolamine

Description
Ethanolamine, in E. coli, is produced through phospholipid biosynthesis. Once in the cytosol it can be used to produce acetaldehyde by reacting with ethanolamine ammonia-lyase resulting in the release of ammonium and acetaldehyde.

References
PMID 28767643, PMID 17038190

Pathway: Ethanolamine Metabolism (SMP0122257, PW123565)